One subsystem of EMBL GEMs Lactobacillus mellis Hon2, a genome-scale metabolic model of Lactobacillus mellis Hon2: 6 reactions and 3 genes.
The model file names no subsystems; reactions are grouped by the subsystem or pathway that their identifiers have in BiGG, VMH, KEGG or MetaCyc, so a group may be only a fragment of its pathway.

reaction | equation | compartment | EC | gene rule | PMID
Mevalonate kinase  atp | ATP + R Mevalonate -> ADP + H+ + R 5 Phosphomevalonate | cytosol | 2.7.1.36 | WP_084232535.1 | -
Phosphomevalonate kinase | ATP + R 5 Phosphomevalonate -> ADP + R 5 Diphosphomevalonate | cytosol | 2.7.4.2 | WP_045922738.1 | -
Diphosphomevalonate decarboxylase | ATP + R 5 Diphosphomevalonate -> ADP + CO2 + Isopentenyl diphosphate + Phosphate | cytosol | 4.1.1.33 | WP_045922591.1 | -
Mevalonate kinase  ctp | CTP + R Mevalonate -> CDP + H+ + R 5 Phosphomevalonate | cytosol | 2.7.1.36 | WP_084232535.1 | -
Mevalonate kinase  gtp | GTP + R Mevalonate -> GDP + H+ + R 5 Phosphomevalonate | cytosol | 2.7.1.36 | WP_084232535.1 | -
Mevalonate kinase  utp | UTP + R Mevalonate -> H+ + UDP + R 5 Phosphomevalonate | cytosol | 2.7.1.36 | WP_084232535.1 | -

Subsystem: Sterol Biosynthesis